MapMan bin: Phytohormone action > ethylene > perception and signal transduction > signal modulator (ARGOS)
Species: Davidia involucrata
Database: MapMan bin assignment (PLAZA 5.0)
Identifier: 11.5.2.4
Parent bin: Phytohormone action > ethylene > perception and signal transduction

Genes assigned to this bin (1):
- Dinv44693
